Pyruvate fermentation to lactate in Fonsecaea monophora

Class: Fermentation. Proteins placed by automatic annotation (unreviewed entries).

Sub-pathway: (S)-lactate from pyruvate
Step 1 of 1: L-lactate dehydrogenase (EC 1.1.1.27). Genes: AYO21_11682 (A0A177EQB4)
  (S)-lactate + NAD(+) = pyruvate + NADH + H(+) [RHEA:23444]
